Glycogen metabolism in Varroa destructor

Class: Glycan biosynthesis. Proteins placed by automatic annotation (unreviewed entries).

Other members. Genes: LOC111248809 (A0A7M7JUS4), LOC111254207 (A0A7M7KQQ9)
